Organism: Thalassospira alkalitolerans. Proteins placed by automatic annotation (unreviewed entries).

Sub-pathway: pyridoxal 5'-phosphate from pyridoxine 5'-phosphate
Step 1 of 1: pyridoxal 5'-phosphate synthase (EC 1.4.3.5). Genes: pdxH (TALK_10400, A0A1Y2LEL6)
  pyridoxine 5'-phosphate + O2 = pyridoxal 5'-phosphate + H2O2 [RHEA:15149]
  pyridoxamine 5'-phosphate + O2 + H2O = pyridoxal 5'-phosphate + H2O2 + NH4(+) [RHEA:15817]

Pathway: pyridoxal 5'-phosphate salvage (cofactor metabolism) in Thalassospira alkalitolerans.
